Hexose metabolism in Catharus ustulatus

Class: Carbohydrate metabolism. Proteins placed by automatic annotation (unreviewed entries).

Member: aldose 1-epimerase (EC 5.1.3.3). Genes: GALM (A0A8C3TLP4)
  alpha-D-glucose = beta-D-glucose [RHEA:10264]
  alpha-D-galactose = beta-D-galactose [RHEA:28675]
Member: hexokinase (EC 2.7.1.1); glucokinase (EC 2.7.1.2). Genes: LOC116999281 (A0A8C3TX06)
  D-glucose + ATP = D-glucose 6-phosphate + ADP + H(+) [RHEA:17825]
  a D-hexose + ATP = a D-hexose 6-phosphate + ADP + H(+) [RHEA:22740]
Member: hexokinase (EC 2.7.1.1); glucokinase (EC 2.7.1.2). Genes: LOC116999281 (A0A8C3TYQ2), LOC117007787 (A0A8C3UZT4)
  D-glucose + ATP = D-glucose 6-phosphate + ADP + H(+) [RHEA:17825]
  a D-hexose + ATP = a D-hexose 6-phosphate + ADP + H(+) [RHEA:22740]
  D-fructose + ATP = D-fructose 6-phosphate + ADP + H(+) [RHEA:16125]
Member: hexokinase (EC 2.7.1.1); glucokinase (EC 2.7.1.2). Genes: HK3 (A0A8C3U2S6), LOC117007787 (A0A8C3V5B2)
  D-glucose + ATP = D-glucose 6-phosphate + ADP + H(+) [RHEA:17825]
  a D-hexose + ATP = a D-hexose 6-phosphate + ADP + H(+) [RHEA:22740]
  D-fructose + ATP = D-fructose 6-phosphate + ADP + H(+) [RHEA:16125]
  D-mannose + ATP = D-mannose 6-phosphate + ADP + H(+) [RHEA:11028]
